EMBL GEMs Albimonas pacifica CGMCC 1 11030: Nucleotides
Organism: Albimonas pacifica CGMCC 1 11030
4 reactions and 3 genes.
The model file names no subsystems; reactions are grouped by the subsystem or pathway that their identifiers have in BiGG, VMH, KEGG or MetaCyc, so a group may be only a fragment of its pathway.

- DAMP + DATP <=> 2 DADP in the cytosol. Adenylate kinase (d form), encoded by WP_092865502.1.
- CMP + CTP <=> 2 CDP in the cytosol. Adenylate kinase, encoded by WP_092864397.1.
- CTP + DCMP <=> CDP + DCDP in the cytosol. Adenylate kinase, encoded by WP_092864397.1.
- ATP + H+ + Sulfate => Adenosine 5'-phosphosulfate + Diphosphate in the cytosol. Sulfate adenylyltransferase (EC 2.7.7.4), encoded by WP_092859925.1.

Genes: WP_092865502.1, WP_092864397.1, WP_092859925.1